Lipid IV(A) biosynthesis in Glycocaulis alkaliphilus

Class: Glycolipid biosynthesis. Proteins placed by automatic annotation (unreviewed entries).

Sub-pathway: lipid IV(A) from (3R)-3-hydroxytetradecanoyl-[acyl-carrier-protein] and UDP-N-acetyl-alpha-D-glucosamine
Step 2 of 6: UDP-3-O-acyl-N-acetylglucosamine deacetylase (EC 3.5.1.108). Genes: lpxC (X907_0673, A0A3T0E7W3)
  a UDP-3-O-[(3R)-3-hydroxyacyl]-N-acetyl-alpha-D-glucosamine + H2O = a UDP-3-O-[(3R)-3-hydroxyacyl]-alpha-D-glucosamine + acetate [RHEA:67816]
Step 6 of 6: tetraacyldisaccharide 4'-kinase (EC 2.7.1.130). Genes: lpxK (X907_2385, A0A3T0EC75)
  a lipid A disaccharide + ATP = a lipid IVA + ADP + H(+) [RHEA:67840]
